Transport, Outer Membrane in Desulfuromonas acetexigens
Subsystem of EMBL GEMs Desulfuromonas acetexigens, a genome-scale metabolic model of Desulfuromonas acetexigens. It holds 18 reactions and 2 genes.
The model file names no subsystems; reactions are grouped by the subsystem or pathway that their identifiers have in BiGG, VMH, KEGG or MetaCyc, so a group may be only a fragment of its pathway.

reaction | equation | compartment | EC | gene rule | PMID
2OBUTtex: 2-oxobutanoate transport via diffusion (extracellular to periplasm) | 2-Oxobutanoate [extracellular space] <=> 2-Oxobutanoate [periplasm] | several | - | WP_092052760.1 or WP_092055677.1 | -
3MBtex: 3-methylbutanoic acid transport via diffusion (extracellular to periplasm) | 3-Methylbutanoic acid [extracellular space] <=> 3-Methylbutanoic acid [periplasm] | several | - | WP_092052760.1 or WP_092055677.1 | -
3OXOADPt_ex: 3OXOADPt LPAREN ex RPAREN | 3-Oxoadipate [extracellular space] <=> 3-Oxoadipate [periplasm] | several | - | - | -
4HBALDtex: 4-hydroxybenzaldehyde transport via diffusion (extracellular to periplasm) | 4-Hydroxybenzaldehyde [extracellular space] <=> 4-Hydroxybenzaldehyde [periplasm] | several | - | WP_092052760.1 or WP_092055677.1 | -
4HBZtex: 4-Hydroxybenzoate transport (extracellular) | 4-Hydroxybenzoate [extracellular space] <=> 4-Hydroxybenzoate [periplasm] | several | - | WP_092052760.1 or WP_092055677.1 | -
ASO4tex: Arsenate transporter (extracellular to periplasm) | Arsenate [extracellular space] <=> Arsenate [periplasm] | several | - | WP_092052760.1 or WP_092055677.1 | -
BTOHtex: Butanol transport via diffusion (extracellular to periplasm) | Butanol [extracellular space] <=> Butanol [periplasm] | several | - | WP_092052760.1 or WP_092055677.1 | -
BZtex: Benzoate transport via diffusion (extracellular to periplasm) | Benzoate [extracellular space] <=> Benzoate [periplasm] | several | - | WP_092052760.1 or WP_092055677.1 | -
FEENTERtonex: Fe-enterobactin transport via ton system (extracellular) | Fe-enterobactin [extracellular space] + H+ [periplasm] => H+ [cytosol] + Fe-enterobactin [periplasm] | several | - | - | -
GUAtex: Guanine transport via diffusion (extracellular to periplasm) | Guanine [extracellular space] <=> Guanine [periplasm] | several | - | WP_092052760.1 or WP_092055677.1 | -
HPAtex: 4-hydroxyphenylacetate transport via diffusion (extracellular to periplasm) | 4-Hydroxyphenylacetate [extracellular space] <=> 4-Hydroxyphenylacetate [periplasm] | several | - | - | -
IBTtex: Isobutyrate transport via diffusion (extracellular to periplasm) | Isobutyrate [extracellular space] <=> Isobutyrate [periplasm] | several | - | WP_092052760.1 or WP_092055677.1 | -
N2tex: Nitrogen exchange, diffusion (extra-organism to periplasm) | Nitrogen [extracellular space] <=> Nitrogen [periplasm] | several | - | WP_092052760.1 or WP_092055677.1 | -
OXFOtex: Oxalate:Formate antiporter (extracellular to periplasm) | Oxalate [extracellular space] <=> Oxalate [periplasm] | several | - | WP_092052760.1 or WP_092055677.1 | -
PHEMEtiex: Protoheme transport irreversible out via diffusion (periplasm to extracellular) | Protoheme [periplasm] => Protoheme [extracellular space] | several | - | - | -
PPOHtex: Propanol transport via diffusion (extracellular to periplasm) | 1-Propanol [extracellular space] <=> 1-Propanol [periplasm] | several | - | WP_092052760.1 or WP_092055677.1 | -
SALCHS4FEtonex: Salmochelin S4 Fe III transport via ton system extracellular | H+ [periplasm] + Salmochelin-S4-Fe-III [extracellular space] => H+ [cytosol] + Salmochelin-S4-Fe-III [periplasm] | several | - | - | -
TOLtex: Toluene  outer membrane porin transport | Toluene [extracellular space] <=> Toluene [periplasm] | several | - | WP_092052760.1 or WP_092055677.1 | -